AGORA2 Lactobacillus casei ERR2221304: Nucleotide salvage pathway
Organism: Lactobacillus casei ERR2221304
4 reactions and 4 genes.
Reactions are grouped by the subsystem they have in other AGORA2 strains.

1. Adenine Phosphoribosyltransferase (ADPT), EC 2.4.2.7, 2.4.2.8
   Adenine + 5-Phospho-alpha-D-ribose 1-diphosphate -> AMP + Diphosphate  (cytoplasm)
   Genes: ERR2221304.contigs.RAST.CDS.2767

2. Guanine Phosphoribosyltransferase (GUAPRT), EC 2.4.2.22, 2.4.2.7, 2.4.2.8
   Guanine + 5-Phospho-alpha-D-ribose 1-diphosphate -> GMP + Diphosphate  (cytoplasm)
   Genes: ERR2221304.contigs.RAST.CDS.1648

3. Hypoxanthine Phosphoribosyltransferase (Hypoxanthine) (HXPRT), EC 2.4.2.8
   Hypoxanthine + 5-Phospho-alpha-D-ribose 1-diphosphate -> IMP + Diphosphate  (cytoplasm)
   Genes: ERR2221304.contigs.RAST.CDS.1648

4. uracil phosphoribosyltransferase (UPPRT), EC 2.4.2.9
   5-Phospho-alpha-D-ribose 1-diphosphate + uracil -> Diphosphate + UMP  (cytoplasm)
   Genes: (ERR2221304.contigs.RAST.CDS.1877 or ERR2221304.contigs.RAST.CDS.2046) and ERR2221304.contigs.RAST.CDS.2046

Genes: ERR2221304.contigs.RAST.CDS.2767, ERR2221304.contigs.RAST.CDS.1648, ERR2221304.contigs.RAST.CDS.1877, ERR2221304.contigs.RAST.CDS.2046